One subsystem of Gut microbiome atlas model msp_1174, a genome-scale metabolic model of unclassified Prevotella (metagenomic species pangenome msp_1174): 13 reactions.
The model file names no subsystems; reactions are grouped by the subsystem or pathway that their identifiers have in BiGG, VMH, KEGG or MetaCyc, so a group may be only a fragment of its pathway.

1. L-Arogenate hydro-lyase (decarboxylating), EC 4.2.1.51, 4.2.1.91
   H+ + Pretyrosine => H2O + CO2 + L-Phenylalanine  (cytosol)

2. Phosphoenolpyruvate:D-erythrose-4-phosphate, EC 2.5.1.54, 4.1.2.15
   H2O + Phosphoenolpyruvate + D-Erythrose4-phosphate => Phosphate + H+ + DAHP  (cytosol)

3. 2-Dehydro-3-deoxy-D-arabino-heptonate 7-phosphate phosphate-lyase, EC 4.2.3.4, 4.6.1.3
   DAHP => Phosphate + H+ + 5-Dehydroquinate  (cytosol)

4. 3-Dehydroquinate hydro-lyase, EC 4.2.1.10
   5-Dehydroquinate => H2O + 3-Dehydroshikimate  (cytosol)

5. Shikimate:NADP+ 5-oxidoreductase, EC 1.1.1.25, 1.1.1.282
   NADP + Shikimate <=> NADPH + H+ + 3-Dehydroshikimate  (cytosol)

6. ATP:shikimate 3-phosphotransferase, EC 2.7.1.71
   ATP + Shikimate => ADP + 3-phosphoshikimate  (cytosol)

7. Phosphoenolpyruvate:3-phosphoshikimate, EC 2.5.1.19
   Phosphoenolpyruvate + 3-phosphoshikimate <=> Phosphate + H+ + 5-O--1-Carboxyvinyl-3-phosphoshikimate  (cytosol)

8. 5-O-(1-Carboxyvinyl)-3-phosphoshikimate phosphate-lyase, EC 4.2.3.5
   5-O--1-Carboxyvinyl-3-phosphoshikimate => Phosphate + H+ + Chorismate  (cytosol)

9. Chorismate pyruvate-lyase (amino-accepting), EC 4.1.3.27
   NH3 + Chorismate => H2O + Pyruvate + H+ + Anthranilate  (cytosol)

10. Chorismate pyruvate-lyase (amino-accepting), EC 4.1.3.27
   L-Glutamine + Chorismate => Pyruvate + L-Glutamate + H+ + Anthranilate  (cytosol)

11. Chorismate pyruvatemutase, EC 5.4.99.5
   Chorismate => Prephenate  (cytosol)

12. Prephenate hydro-lyase (decarboxylating), EC 4.2.1.51, 4.2.1.91
   H+ + Prephenate => H2O + CO2 + Phenylpyruvate  (cytosol)

13. Prephenate:NAD+ oxidoreductase(decarboxylating), EC 1.3.1.12, 1.3.1.43, 1.3.1.52
   NAD + Prephenate => NADH + CO2 + p-hydroxyphenylpyruvate  (cytosol)

Subsystem: Phenylalanine, tyrosine and tryptophan biosynthesis